One subsystem of Path2Models BMID000000141280, a genome-scale metabolic model of Shewanella putrefaciens (strain CN-32 / ATCC BAA-453): 3 reactions and 2 genes.
The model assigns no subsystems; reactions are grouped by the KEGG pathway of their KEGG reaction, so a group may be only a fragment of its pathway. Arrows are two-way because the pipeline did not curate directions.

1. 4-fluoromuconolactone lactonohydrolase, EC 3.1.1.45
   H2O + 4-Fluoromuconolactone <-> 2 H(+) + maleylacetate + fluoride  (intracellular)
   Genes: Sputcn32_3006

2. 5-fluoromuconolactone lactonohydrolase, EC 3.1.1.45
   H2O + 5-Fluoromuconolactone <-> 2 H(+) + maleylacetate + fluoride  (intracellular)
   Genes: Sputcn32_3006

3. R08105, EC 1.3.1.-
   H(+) + NADH(2-) + 4-Fluorocatechol <-> 4-Fluorocyclohexadiene-cis,cis-1,2-diol + NAD(+)  (intracellular)
   Genes: Sputcn32_3506

Subsystem: Fluorobenzoate degradation